palmitate biosynthesis II (bacteria and plants)

Organism: Dioscorea rotundata
Source: DrotundataCyc enzyme list, placed on PMN pathways by enzyme name (computationally predicted pathway/genome database)

Identifier: PWY-5971
Synonyms: palmitate biosynthesis II (bacteria and plant cytoplasm)
Pathway class: Palmitate Biosynthesis
Part of: superpathway of fatty acid biosynthesis II (plant)
Linked pathways: an acetoacetyl-[acp] -> fatty acid biosynthesis initiation I; an octanoyl-[acp] -> lipoate biosynthesis and incorporation I; a (2E)-dec-2-enoyl-[acp] -> (5Z)-dodecenoate biosynthesis I; a (3R)-3-hydroxytetradecanoyl-[acp] -> lipid IVA biosynthesis
Evidence in the reference record: experimental

Summary (from the reference record of this pathway):
Palmitate is one of the most common saturated fatty acids found in animals and plants. It was discovered by Edmond Frémy in 1840 in saponified palm oil, of which it is a major component, and was named "palmitique". Palmitate is synthesized by stepwise condensation of C2 units to a growing acyl chain. Each elongation cycle results in the addition of two carbons to the acyl chain, and consists of four separate reactions. The first step is the condensation of a C2 unit with the nascent [acp]-bound acyl, forming a beta-ketoacyl-[acp] and CO2. This step is followed by reduction to a (3R)-3-hydroxyacyl-[acp], dehydration to a trans-delta2-enoyl-acyl-[acp], and a final reduction to form the elongated fatty acid-[acp]. This chain of event repeats itself several times, until the final product, palmitoyl-[acp], is formed. In plants, condensing enzyme KASI catalyzes the elongation cycle from C4 to C16 carbon length, and uses malonyl-ACP as the donor of C2 units. On the other hand, animals and lower eukaryotes such as yeast use malonyl-CoA as the C2 donor. Palmitoyl-[acp] is further extended to stearoyl-[acp] (see stearate biosynthesis II (bacteria and plants)) by condensing enzyme KASII. Additional specific condensing enzymes are required for further chain elongation to synthesize very long chain fatty acids (see very long chain fatty acid biosynthesis I).

Reactions in order:
1. an acetoacetyl-[acp] + NADPH + H+ => a (3R)-3-hydroxybutanoyl-[acp] + NADP+ (EC 1.1.1.100; RXN-9514)
   no enzyme is linked to this step in the database
2. a (3R)-3-hydroxybutanoyl-[acp] => H2O + a (2E)-but-2-enoyl-[acp] (EC 4.2.1.59; 4.2.1.58-RXN)
   no enzyme is linked to this step in the database
3. a (2E)-but-2-enoyl-[acp] + NADH + H+ => a butanoyl-[acp] + NAD+ (EC 1.3.1.9; RXN-9657)
   no enzyme is linked to this step in the database
4. a butanoyl-[acp] + a malonyl-[acp] + H+ => a 3-oxohexanoyl-[acp] + CO2 + a soluble [acyl-carrier protein] (EC 2.3.1.179, 2.3.1.41; RXN-9516)
   no enzyme is linked to this step in the database
5. a 3-oxohexanoyl-[acp] + NADPH + H+ => a (3R)-3-hydroxyhexanoyl-[acp] + NADP+ (EC 1.1.1.100; RXN-9518)
   no enzyme is linked to this step in the database
6. a (3R)-3-hydroxyhexanoyl-[acp] => a (2E)-hex-2-enoyl-[acp] + H2O (EC 4.2.1.59; RXN-9520)
   no enzyme is linked to this step in the database
7. a (2E)-hex-2-enoyl-[acp] + NADH + H+ => a hexanoyl-[acp] + NAD+ (EC 1.3.1.9; RXN-9658)
   no enzyme is linked to this step in the database
8. a hexanoyl-[acp] + a malonyl-[acp] + H+ => a 3-oxooctanoyl-[acp] + CO2 + a soluble [acyl-carrier protein] (EC 2.3.1.179, 2.3.1.41; RXN-9523)
   no enzyme is linked to this step in the database
9. a 3-oxooctanoyl-[acp] + NADPH + H+ => a (3R)-3-hydroxyoctanoyl-[acp] + NADP+ (EC 1.1.1.100; RXN-9524)
   no enzyme is linked to this step in the database
10. a (3R)-3-hydroxyoctanoyl-[acp] => a (2E)-oct-2-enoyl-[acp] + H2O (EC 4.2.1.59; 4.2.1.59-RXN)
   no enzyme is linked to this step in the database
11. a (2E)-oct-2-enoyl-[acp] + NADH + H+ => an octanoyl-[acp] + NAD+ (EC 1.3.1.9; RXN-9659)
   no enzyme is linked to this step in the database
12. an octanoyl-[acp] + a malonyl-[acp] + H+ => a 3-oxodecanoyl-[acp] + CO2 + a soluble [acyl-carrier protein] (EC 2.3.1.179, 2.3.1.41; RXN-9527)
   no enzyme is linked to this step in the database
13. a 3-oxodecanoyl-[acp] + NADPH + H+ => a (3R)-3-hydroxydecanoyl-[acp] + NADP+ (EC 1.1.1.100; RXN-9528)
   no enzyme is linked to this step in the database
14. a (3R)-3-hydroxydecanoyl-[acp] => a (2E)-dec-2-enoyl-[acp] + H2O (EC 4.2.1.59; RXN-9655)
   no enzyme is linked to this step in the database
15. a (2E)-dec-2-enoyl-[acp] + NADH + H+ => a decanoyl-[acp] + NAD+ (EC 1.3.1.9; RXN-9660)
   no enzyme is linked to this step in the database
16. a decanoyl-[acp] + a malonyl-[acp] + H+ => a 3-oxododecanoyl-[acp] + CO2 + a soluble [acyl-carrier protein] (EC 2.3.1.179, 2.3.1.41; RXN-9531)
   no enzyme is linked to this step in the database
17. a 3-oxododecanoyl-[acp] + NADPH + H+ => a (3R)-3-hydroxydodecanoyl-[acp] + NADP+ (EC 1.1.1.100; RXN-9532)
   no enzyme is linked to this step in the database
18. a (3R)-3-hydroxydodecanoyl-[acp] => a (2E)-dodec-2-enoyl-[acp] + H2O (EC 4.2.1.59; RXN-9533)
   no enzyme is linked to this step in the database
19. a (2E)-dodec-2-enoyl-[acp] + NADH + H+ => a dodecanoyl-[acp] + NAD+ (EC 1.3.1.9; RXN-9661)
   no enzyme is linked to this step in the database
20. a dodecanoyl-[acp] + a malonyl-[acp] + H+ => a 3-oxotetradecanoyl-[acp] + CO2 + a soluble [acyl-carrier protein] (EC 2.3.1.41, 2.3.1.179; RXN-9535)
   no enzyme is linked to this step in the database
21. a 3-oxotetradecanoyl-[acp] + NADPH + H+ => a (3R)-3-hydroxytetradecanoyl-[acp] + NADP+ (EC 1.1.1.100; RXN-9536)
   no enzyme is linked to this step in the database
22. a (3R)-3-hydroxytetradecanoyl-[acp] => a (2E)-tetradec-2-enoyl-[acp] + H2O (EC 4.2.1.59; RXN-9537)
   no enzyme is linked to this step in the database
23. a (2E)-tetradec-2-enoyl-[acp] + NADH + H+ => a myristoyl-[acp] + NAD+ (EC 1.3.1.9; RXN-9662)
   no enzyme is linked to this step in the database
24. a myristoyl-[acp] + a malonyl-[acp] + H+ => a 3-oxohexadecanoyl-[acp] + CO2 + a soluble [acyl-carrier protein] (EC 2.3.1.179, 2.3.1.41; RXN-9539)
   no enzyme is linked to this step in the database
25. a 3-oxohexadecanoyl-[acp] + NADPH + H+ => a (3R)-3-hydroxyhexadecanoyl-[acp] + NADP+ (EC 1.1.1.100; RXN-9540)
   no enzyme is linked to this step in the database
26. a (3R)-3-hydroxyhexadecanoyl-[acp] => H2O + a (2E)-hexadec-2-enoyl-[acp] (EC 4.2.1.59; 4.2.1.61-RXN)
   no enzyme is linked to this step in the database
27. a (2E)-hexadec-2-enoyl-[acp] + NADH + H+ => a palmitoyl-[acp] + NAD+ (EC 1.3.1.9; RXN-9663)
   no enzyme is linked to this step in the database
28. a palmitoyl-[acp] + H2O => palmitate + a soluble [acyl-carrier protein] + H+ (EC 3.1.2.14; RXN-9549)
   enzyme: palmitoyl-[acyl-carrier-protein] hydrolase, encoded by DRNTG_16052, DRNTG_16055
29. palmitate + coenzyme A + ATP => palmitoyl-CoA + diphosphate + AMP (EC 6.2.1.3; RXN-9623)
   enzyme: palmitate-CoA ligase, encoded by DRNTG_18338, DRNTG_10904, DRNTG_10905, DRNTG_15459, DRNTG_24816, DRNTG_17347, DRNTG_25072, DRNTG_17755, DRNTG_17756, DRNTG_18112, DRNTG_26147
30. a dodecanoyl-[acp] + H2O => a soluble [acyl-carrier protein] + laurate + H+ (EC 3.1.2.21; 3.1.2.21-RXN)
   no enzyme is linked to this step in the database
   follows step 19
31. laurate + coenzyme A + ATP => lauroyl-CoA + diphosphate + AMP (EC 6.2.1.2, 6.2.1.3; RXN-16393)
   no enzyme is linked to this step in the database

Genes (13): DRNTG_16052, DRNTG_16055, DRNTG_18338, DRNTG_10904, DRNTG_10905, DRNTG_15459, DRNTG_24816, DRNTG_17347, DRNTG_25072, DRNTG_17755, DRNTG_17756, DRNTG_18112, DRNTG_26147
